A KEGG organism pathway
Organism: Rickettsia amblyommatis Ac37 (Prokaryotes > Bacteria > Alphaproteobacteria > Rickettsia)
Genes are placed on KEGG's reference pathway by orthology. The organism may not use every step.

Reactions:
  Daidzin => Daidzein. Daidzin + H2O <=> Daidzein + beta-D-Glucose (R13051, EC 3.2.1.21). Catalysed by beta-glucosidase: AL573_06375.
  Genistin => Genistein. Genistin + H2O <=> Genistein + beta-D-Glucose (R13052, EC 3.2.1.21). Catalysed by beta-glucosidase: AL573_06375.
  Isoquercitrin => Quercetin. Isoquercitrin + H2O <=> Quercetin + beta-D-Glucose (R13065, EC 3.2.1.21). Catalysed by beta-glucosidase: AL573_06375.
  Naringenin 7-O-beta-D-glucoside => Naringenin. Naringenin 7-O-beta-D-glucoside + H2O <=> Naringenin + beta-D-Glucose (R13081, EC 3.2.1.21). Catalysed by beta-glucosidase: AL573_06375.

The pathway described above: Degradation of flavonoids - Rickettsia amblyommatis Ac37
KEGG pathway rab00946
Class: Metabolism > Biosynthesis of other secondary metabolites
